A KEGG organism pathway
Organism: Thalassovita mediterranea (Prokaryotes > Bacteria > Alphaproteobacteria > Thalassovita)
Derived from the reference map by orthology, which does not show that the pathway is active here.

Reaction sequence 1 (genes listed for only part of it):
1) Acetyl-CoA <=> Acetoacetyl-CoA. 2 Acetyl-CoA <=> CoA + Acetoacetyl-CoA (R00238, EC 2.3.1.9). Catalysed by acetyl-CoA C-acetyltransferase: KUV46_00005, KUV46_01325, KUV46_02050, KUV46_03015, KUV46_04245, KUV46_08800, KUV46_12260.
2) Acetoacetyl-CoA + Acetyl-CoA => (S)-3-Hydroxy-3-methylglutaryl-CoA. Reaction R01978. No gene is listed for this step.
3) (S)-3-Hydroxy-3-methylglutaryl-CoA => Acetoacetate + Acetyl-CoA. (S)-3-Hydroxy-3-methylglutaryl-CoA <=> Acetyl-CoA + Acetoacetate (R01360, EC 4.1.3.4). Catalysed by hydroxymethylglutaryl-CoA lyase: KUV46_03890.
4) Acetoacetate <=> (R)-3-Hydroxybutanoate. (R)-3-Hydroxybutanoate + NAD+ <=> Acetoacetate + NADH + H+ (R01361, EC 1.1.1.30). Catalysed by 3-hydroxybutyrate dehydrogenase: KUV46_05005.
5) From the product of step 3: Acetoacetate => Acetone. Reaction R01366. No gene is listed for this step.

Further reactions:
Succinate semialdehyde => Succinate. Succinate semialdehyde + NAD+ + H2O <=> Succinate + NADH + H+ (R00713, EC 1.2.1.16). Catalysed by succinate-semialdehyde dehydrogenase / glutarate-semialdehyde dehydrogenase: KUV46_09430, KUV46_10950, KUV46_14105.
Succinate semialdehyde => Succinate. Succinate semialdehyde + NADP+ + H2O <=> Succinate + NADPH + H+ (R00714, EC 1.2.1.16, 1.2.1.79). Catalysed by succinate-semialdehyde dehydrogenase / glutarate-semialdehyde dehydrogenase: KUV46_09430, KUV46_10950, KUV46_14105.
Acetoacetate <=> Acetoacetyl-CoA. Succinyl-CoA + Acetoacetate <=> Succinate + Acetoacetyl-CoA (R00410, EC 2.8.3.5). Catalysed by 3-oxoacid CoA-transferase subunit A: KUV46_12280; 3-oxoacid CoA-transferase subunit B: KUV46_12275.
Succinate <=> Fumarate. Quinone + Succinate <=> Hydroquinone + Fumarate (R02164, EC 1.3.5.1). Catalysed by succinate dehydrogenase flavoprotein subunit: sdhA (KUV46_05655); succinate dehydrogenase iron-sulfur subunit: KUV46_05645; succinate dehydrogenase cytochrome b subunit: sdhC (KUV46_05665); succinate dehydrogenase membrane anchor subunit: sdhD (KUV46_05660).
Pyruvate => (S)-2-Acetolactate. (S)-2-Acetolactate + CO2 <=> 2 Pyruvate (R00226, EC 2.2.1.6). Catalysed by acetolactate synthase I/II/III large subunit: KUV46_02650, KUV46_09795; acetolactate synthase I/III small subunit: ilvN (KUV46_02645).
Diacetyl => (S)-Acetoin. Diacetyl + NADH + H+ <=> (S)-Acetoin + NAD+ (R09078, EC 1.1.1.304). Catalysed by meso-butanediol dehydrogenase / (S,S)-butanediol dehydrogenase / diacetyl reductase: KUV46_04125.
(S)-Acetoin <=> (S,S)-Butane-2,3-diol. (S,S)-Butane-2,3-diol + NAD+ <=> (S)-Acetoin + NADH + H+ (R03707, EC 1.1.1.76). Catalysed by meso-butanediol dehydrogenase / (S,S)-butanediol dehydrogenase / diacetyl reductase: KUV46_04125.
Crotonoyl-CoA <=> (S)-3-Hydroxybutanoyl-CoA. (S)-3-Hydroxybutanoyl-CoA <=> Crotonoyl-CoA + H2O (R03026, EC 4.2.1.17). Catalysed by enoyl-CoA hydratase: KUV46_03700; 3-hydroxyacyl-CoA dehydrogenase / enoyl-CoA hydratase / 3-hydroxybutyryl-CoA epimerase: KUV46_03020, KUV46_04255.
(S)-3-Hydroxybutanoyl-CoA <=> Acetoacetyl-CoA. (S)-3-Hydroxybutanoyl-CoA + NAD+ <=> Acetoacetyl-CoA + NADH + H+ (R01975, EC 1.1.1.35). Catalysed by 3-hydroxyacyl-CoA dehydrogenase / enoyl-CoA hydratase / 3-hydroxybutyryl-CoA epimerase: KUV46_03020, KUV46_04255.
(S)-3-Hydroxybutanoyl-CoA <=> Acetoacetyl-CoA. (S)-3-Hydroxybutanoyl-CoA + NADP+ <=> Acetoacetyl-CoA + NADPH + H+ (R01976, EC 1.1.1.157). Catalysed by 3-hydroxybutyryl-CoA dehydrogenase: KUV46_04935.
(S)-3-Hydroxybutanoyl-CoA <=> (R)-3-Hydroxybutanoyl-CoA (R03276, EC 5.1.2.3). Catalysed by 3-hydroxyacyl-CoA dehydrogenase / enoyl-CoA hydratase / 3-hydroxybutyryl-CoA epimerase: KUV46_03020, KUV46_04255.
(R)-3-Hydroxybutanoyl-CoA <=> Acetoacetyl-CoA. (R)-3-Hydroxybutanoyl-CoA + NADP+ <=> Acetoacetyl-CoA + NADPH + H+ (R01977, EC 1.1.1.36). Catalysed by acetoacetyl-CoA reductase: phbB (KUV46_03850).
(R)-3-Hydroxybutanoyl-CoA <=> Crotonoyl-CoA. (R)-3-Hydroxybutanoyl-CoA <=> Crotonoyl-CoA + H2O (R03027, EC 4.2.1.55). Catalysed by 3-hydroxybutyryl-CoA dehydratase: KUV46_02510.
(R)-3-Hydroxybutanoyl-CoA <=> Poly-beta-hydroxybutyrate. n (R)-3-Hydroxybutanoyl-CoA <=> Poly-beta-hydroxybutyrate + n CoA (R04254, EC 2.3.1.304). Catalysed by poly[(R)-3-hydroxyalkanoate] polymerase subunit PhaC: phaC (KUV46_13805).
Poly-beta-hydroxybutyrate <=> (R)-3-((R)-3-Hydroxybutanoyloxy)butanoate. Poly-beta-hydroxybutyrate + H2O <=> Poly[(R)-3-hydroxybutanoate]x + (R)-3-((R)-3-Hydroxybutanoyloxy)butanoate (R05118, EC 3.1.1.75). Catalysed by poly(3-hydroxybutyrate) depolymerase: phaZ (KUV46_04465).
4-Hydroxybutanoic acid <=> Succinate semialdehyde. 4-Hydroxybutanoic acid + NAD+ <=> Succinate semialdehyde + NADH + H+ (R01644, EC 1.1.1.61). Catalysed by 4-hydroxybutyrate dehydrogenase: KUV46_07845.
meso-2,3-Butanediol <=> (R)-Acetoin. meso-2,3-Butanediol + NAD+ <=> (R)-Acetoin + NADH + H+ (R10505, EC 1.1.1.-). Catalysed by meso-butanediol dehydrogenase / (S,S)-butanediol dehydrogenase / diacetyl reductase: KUV46_04125.

This pathway is Butanoate metabolism - Thalassovita mediterranea.
KEGG pathway tmd00650
Class: Metabolism > Carbohydrate metabolism
